L-histidine biosynthesis in Chaetomium globosum CBS 148.51

Class: Amino-acid biosynthesis. Proteins placed by automatic annotation (unreviewed entries).

Sub-pathway: L-histidine from 5-phospho-alpha-D-ribose 1-diphosphate
Step 1 of 9: ATP phosphoribosyltransferase (EC 2.4.2.17). Genes: CHGG_00783 (Q2HG71)
  1-(5-phospho-beta-D-ribosyl)-ATP + diphosphate = 5-phospho-alpha-D-ribose 1-diphosphate + ATP [RHEA:18473]
Step 3 of 9: phosphoribosyl-AMP cyclohydrolase (EC 3.5.4.19); phosphoribosyl-ATP diphosphatase (EC 3.6.1.31); histidinol dehydrogenase (EC 1.1.1.23). Genes: CHGG_00882 (Q2HFX2)
  1-(5-phospho-beta-D-ribosyl)-5'-AMP + H2O = 1-(5-phospho-beta-D-ribosyl)-5-[(5-phospho-beta-D-ribosylamino)methylideneamino]imidazole-4-carboxamide [RHEA:20049]
  1-(5-phospho-beta-D-ribosyl)-ATP + H2O = 1-(5-phospho-beta-D-ribosyl)-5'-AMP + diphosphate + H(+) [RHEA:22828]
  L-histidinol + 2 NAD(+) + H2O = L-histidine + 2 NADH + 3 H(+) [RHEA:20641]
Step 4 of 9: 1-(5-phosphoribosyl)-5-[(5-phosphoribosylamino)methylideneamino]imidazole-4-carboxamide isomerase (EC 5.3.1.16). Genes: CHGG_02923 (Q2HA31)
  1-(5-phospho-beta-D-ribosyl)-5-[(5-phospho-beta-D-ribosylamino)methylideneamino]imidazole-4-carboxamide = 5-[(5-phospho-1-deoxy-D-ribulos-1-ylimino)methylamino]-1-(5-phospho-beta-D-ribosyl)imidazole-4-carboxamide [RHEA:15469]
Step 5 of 9: imidazole glycerol-phosphate synthase (EC 4.3.2.10); glutaminase (EC 3.5.1.2). Genes: CHGG_06862 (Q2GYU2)
  5-[(5-phospho-1-deoxy-D-ribulos-1-ylimino)methylamino]-1-(5-phospho-beta-D-ribosyl)imidazole-4-carboxamide + L-glutamine = D-erythro-1-(imidazol-4-yl)glycerol 3-phosphate + 5-amino-1-(5-phospho-beta-D-ribosyl)imidazole-4-carboxamide + L-glutamate + H(+) [RHEA:24793]
  L-glutamine + H2O = L-glutamate + NH4(+) [RHEA:15889]
Step 6 of 9: imidazoleglycerol-phosphate dehydratase (EC 4.2.1.19). Genes: CHGG_02624 (Q2HAY0)
  D-erythro-1-(imidazol-4-yl)glycerol 3-phosphate = 3-(imidazol-4-yl)-2-oxopropyl phosphate + H2O [RHEA:11040]
Step 8 of 9: histidinol-phosphatase (EC 3.1.3.15). Genes: CHGG_03979 (Q2H2L7)
  L-histidinol phosphate + H2O = L-histidinol + phosphate [RHEA:14465]
